Organism: Rattus norvegicus (translated from human by orthology)
Evidence: text mining, prediction, high-throughput screens or automatic expansion of pathway diagrams; not curated as such by hand

Text-mined or predicted regulation:
- Transcription factors without a cited paper, each regulates transcription of [this gene product]: A0A8I5ZMQ8, Egr1, Esr1 [PAZAR, DoRothEA confidence D]; A6JL60, Fos, Nfya, Nfyb, Sp1, Sp2 [ENCODE-proximal]; Cebpz [ReMap, DoRothEA confidence D]; E2f4 [ARACNe-GTEx, PAZAR, DoRothEA confidence D]; Irf3 [ARACNe-GTEx, ReMap, DoRothEA confidence C]

Target: Nubp2
Identifier: Q68FS1
Protein name: Cytosolic Fe-S cluster assembly factor NUBP2